A KEGG organism pathway
Organism: Pseudomonas gorinensis (Prokaryotes > Bacteria > other Gammaproteobacteria > Pseudomonas)
Derived from the reference map by orthology, which does not show that the pathway is active here.
Only part of this genome's gene assignments is listed here.

Genes
  ligD (U771_15340): ATP-dependent DNA ligase [K01971; EC 6.5.1.1]
  U771_15345: DNA repair protein [K10979]

The pathway described above: Non-homologous end-joining - Pseudomonas gorinensis
KEGG pathway psk03450
Class: Genetic Information Processing > Replication and repair

Nonhomologous end joining (NHEJ) eliminates DNA double-strand breaks (DSBs) by direct ligation. NHEJ involves binding of the KU heterodimer to double-stranded DNA ends, recruitment of DNA-PKcs (MRX complex in yeast), processing of ends, and recruitment of the DNA ligase IV (LIG4)-XRCC4 complex, which brings about ligation. A recent study shows that bacteria accomplish NHEJ using just two proteins (Ku and DNA ligase), whereas eukaryotes require many factors. NHEJ repairs DSBs at all stages of the cell cycle, bringing about the ligation of two DNA DSBs without the need for sequence homology, and so is error-prone.
